Histidine metabolism - Cytobacillus firmus
KEGG pathway cfir00340
Organism: Cytobacillus firmus (Prokaryotes > Bacteria > Bacilli > Cytobacillus)
Derived from the reference map by orthology, which does not show that the pathway is active here.
Class: Metabolism > Amino acid metabolism

Histidine biosynthesis, PRPP => histidine (module M00026, complete in this genome):
1) 5-Phospho-alpha-D-ribose 1-diphosphate <=> 1-(5-Phospho-D-ribosyl)-ATP. 1-(5-Phospho-D-ribosyl)-ATP + Diphosphate <=> ATP + 5-Phospho-alpha-D-ribose 1-diphosphate (R01071, EC 2.4.2.17). Catalysed by ATP phosphoribosyltransferase: hisG (NAF01_22045); ATP phosphoribosyltransferase regulatory subunit: NAF01_22050.
2) 1-(5-Phospho-D-ribosyl)-ATP => Phosphoribosyl-AMP. 1-(5-Phospho-D-ribosyl)-ATP + H2O <=> Phosphoribosyl-AMP + Diphosphate (R04035, EC 3.6.1.31). Catalysed by phosphoribosyl-AMP cyclohydrolase / phosphoribosyl-ATP pyrophosphohydrolase: hisIE (NAF01_22015).
3) Phosphoribosyl-AMP => 5-(5-Phospho-D-ribosylaminoformimino)-1-(5-phosphoribosyl)-imidazole-4-carboxamide. Phosphoribosyl-AMP + H2O <=> 5-(5-Phospho-D-ribosylaminoformimino)-1-(5-phosphoribosyl)-imidazole-4-carboxamide (R04037, EC 3.5.4.19). Catalysed by phosphoribosyl-AMP cyclohydrolase / phosphoribosyl-ATP pyrophosphohydrolase: hisIE.
4) 5-(5-Phospho-D-ribosylaminoformimino)-1-(5-phosphoribosyl)-imidazole-4-carboxamide <=> N-(5'-Phospho-D-1'-ribulosylformimino)-5-amino-1-(5''-phospho-D-ribosyl)-4-imidazolecarboxamide (R04640, EC 5.3.1.16). Catalysed by phosphoribosylformimino-5-aminoimidazole carboxamide ribotide isomerase: hisA (NAF01_22025).
5) N-(5'-Phospho-D-1'-ribulosylformimino)-5-amino-1-(5''-phospho-D-ribosyl)-4-imidazolecarboxamide => D-erythro-1-(Imidazol-4-yl)glycerol 3-phosphate. N-(5'-Phospho-D-1'-ribulosylformimino)-5-amino-1-(5''-phospho-D-ribosyl)-4-imidazolecarboxamide + L-Glutamine <=> D-erythro-1-(Imidazol-4-yl)glycerol 3-phosphate + 1-(5'-Phosphoribosyl)-5-amino-4-imidazolecarboxamide + L-Glutamate (R04558, EC 4.3.2.10). Catalysed by imidazole glycerol-phosphate synthase subunit HisF: hisF (NAF01_22020); imidazole glycerol-phosphate synthase subunit HisH: hisH (NAF01_22030).
6) D-erythro-1-(Imidazol-4-yl)glycerol 3-phosphate => 3-(Imidazol-4-yl)-2-oxopropyl phosphate. D-erythro-1-(Imidazol-4-yl)glycerol 3-phosphate <=> 3-(Imidazol-4-yl)-2-oxopropyl phosphate + H2O (R03457, EC 4.2.1.19). Catalysed by imidazoleglycerol-phosphate dehydratase: hisB (NAF01_22035).
7) 3-(Imidazol-4-yl)-2-oxopropyl phosphate <=> L-Histidinol phosphate. L-Histidinol phosphate + 2-Oxoglutarate <=> 3-(Imidazol-4-yl)-2-oxopropyl phosphate + L-Glutamate (R03243, EC 2.6.1.9). Catalysed by histidinol-phosphate aminotransferase: hisC (NAF01_10840), hisC (NAF01_17540).
8) L-Histidinol phosphate => L-Histidinol. L-Histidinol phosphate + H2O <=> L-Histidinol + Orthophosphate (R03013, EC 3.1.3.15). Catalysed by histidinol-phosphatase (PHP family): NAF01_17780, hisJ (NAF01_20155).
9) L-Histidinol => L-Histidinal. L-Histidinol + NAD+ <=> L-Histidinal + NADH + H+ (R03012, EC 1.1.1.23). Catalysed by histidinol dehydrogenase: hisD (NAF01_22040).
10) L-Histidinal => L-Histidine. L-Histidinal + H2O + NAD+ <=> L-Histidine + NADH + H+ (R01163, EC 1.1.1.23). Catalysed by histidinol dehydrogenase: hisD.

Histidine degradation, histidine => N-formiminoglutamate => glutamate (module M00045, complete in this genome):
1) L-Histidine => Urocanate. L-Histidine <=> Urocanate + Ammonia (R01168, EC 4.3.1.3). Catalysed by histidine ammonia-lyase: hutH (NAF01_05190).
2) Urocanate => 4-Imidazolone-5-propanoate. 4-Imidazolone-5-propanoate <=> Urocanate + H2O (R02914, EC 4.2.1.49). Catalysed by urocanate hydratase: hutU (NAF01_11625).
3) 4-Imidazolone-5-propanoate => N-Formimino-L-glutamate. 4-Imidazolone-5-propanoate + H2O <=> N-Formimino-L-glutamate (R02288, EC 3.5.2.7). Catalysed by imidazolonepropionase: hutI (NAF01_11620).
4) N-Formimino-L-glutamate => N-Formyl-L-glutamate. Reaction R02286. No gene is listed for this step.
5) N-Formyl-L-glutamate => L-Glutamate. Reaction R00525. No gene is listed for this step.
- Alternative to steps 4-5: N-Formimino-L-glutamate => L-Glutamate. N-Formimino-L-glutamate + H2O <=> L-Glutamate + Formamide (R02285, EC 3.5.3.8). Catalysed by formiminoglutamase: NAF01_11615.

Further reactions:
- Imidazole-4-acetaldehyde => Imidazole-4-acetate. Imidazole-4-acetaldehyde + NAD+ + H2O <=> Imidazole-4-acetate + NADH + H+ (R04065, EC 1.2.1.3). Catalysed by aldehyde dehydrogenase (NAD+): NAF01_11550, NAF01_12425, NAF01_21970.
- N-Methylhistamine => Methylimidazole acetaldehyde. N-Methylhistamine + H2O + Oxygen <=> Methylimidazole acetaldehyde + Ammonia + Hydrogen peroxide (R04674, EC 1.4.3.4). Catalysed by monoamine oxidase: NAF01_15125.

Compounds on the reference map, across all species:
L-Glutamate; 2-Oxoglutarate; L-Aspartate; 5-Phospho-alpha-D-ribose 1-diphosphate; L-Histidine; Carnosine; Histamine; N-Formimino-L-glutamate; Urocanate; L-Histidinol; N-Formyl-L-aspartate; N-Formyl-L-glutamate; L-Histidinol phosphate; N(pi)-Methyl-L-histidine; beta-Alanyl-N(pi)-methyl-L-histidine; 3-(Imidazol-4-yl)-2-oxopropyl phosphate; L-Histidinal; 1-(5-Phospho-D-ribosyl)-ATP; Phosphoribosyl-AMP; Imidazole-4-acetate; Imidazol-5-yl-pyruvate; N-Formimino-L-aspartate; 4-Imidazolone-5-propanoate; 1-(5-Phosphoribosyl)imidazole-4-acetate; D-erythro-1-(Imidazol-4-yl)glycerol 3-phosphate; 1-(5'-Phosphoribosyl)-5-amino-4-imidazolecarboxamide; 5-(5-Phospho-D-ribosylaminoformimino)-1-(5-phosphoribosyl)-imidazole-4-carboxamide; N-(5'-Phospho-D-1'-ribulosylformimino)-5-amino-1-(5''-phospho-D-ribosyl)-4-imidazolecarboxamide; N-Methylhistamine; Imidazole-4-acetaldehyde; (1-Ribosylimidazole)-4-acetate; 4-Imidazolone-5-acetate; 4-(beta-Acetylaminoethyl)imidazole; Hydantoin-5-propionate; Imidazole lactate; Ergothioneine; Thiourocanic acid; 4-Oxoglutaramate; Hercynine; Methylimidazole acetaldehyde; Methylimidazoleacetic acid; N-Carbamyl-L-glutamate; Isoglutamine; Formylisoglutamine; Dihydrourocanate; S-(Hercyn-2-yl)-L-cysteine S-oxide; gamma-L-Glutamyl-S-(hercyn-2-yl)-L-cysteine S-oxide

Modules complete in this genome:
- Histidine biosynthesis, PRPP => histidine (M00026)
- Histidine degradation, histidine => N-formiminoglutamate => glutamate (M00045)

Related pathways:
- Pentose phosphate pathway; Purine metabolism; Alanine, aspartate and glutamate metabolism
